Glutamate biosynthesis I

Organism: Oryza barthii
Source: Plant Reactome R-OBA-1119596; GO: L-glutamate biosynthetic process (GO:0097054)

Inferred computationally, by protein orthology, from the curated rice pathway; names of forms and residue numbers follow that pathway's proteins.

Part of: Amino acid biosynthesis

Steps:

(1) glutamate synthase (NADPH)
Equation: L-Gln + 2OG + NADPH + H+ -> 2 L-Glu + NADP+
Location: plastid stroma
Catalyst: glutamate synthase (NADPH) [cytosol], glutamate synthase (NADPH) activity (EC 1.4.1.13)
Where:
  L-Gln = L-glutamine zwitterion
  2OG = 2-oxoglutarate(2-)
  L-Glu = L-glutamate(1-)
  glutamate synthase (NADPH) = any of OBART07G22210, OBART03G36640, OBART07G03410

Members (3): OBART03G36640, OBART07G03410, OBART07G22210